# Degradation of flavonoids - Rhodoferax mekongensis
KEGG pathway rmk00946
Organism: Rhodoferax mekongensis (Prokaryotes > Bacteria > Betaproteobacteria > Rhodoferax)
Genes are placed on KEGG's reference pathway by orthology. The organism may not use every step.
Class: Metabolism > Biosynthesis of other secondary metabolites

Reactions:
Daidzin => Daidzein. Daidzin + H2O <=> Daidzein + beta-D-Glucose (R13051, EC 3.2.1.21). Catalysed by beta-glucosidase: RAN89_02245.
Genistin => Genistein. Genistin + H2O <=> Genistein + beta-D-Glucose (R13052, EC 3.2.1.21). Catalysed by beta-glucosidase: RAN89_02245.
Isoquercitrin => Quercetin. Isoquercitrin + H2O <=> Quercetin + beta-D-Glucose (R13065, EC 3.2.1.21). Catalysed by beta-glucosidase: RAN89_02245.
Naringenin 7-O-beta-D-glucoside => Naringenin. Naringenin 7-O-beta-D-glucoside + H2O <=> Naringenin + beta-D-Glucose (R13081, EC 3.2.1.21). Catalysed by beta-glucosidase: RAN89_02245.
